Glycine, serine, alanine, and threonine metabolism in Cnuibacter physcomitrellae XA T
Subsystem of EMBL GEMs Cnuibacter physcomitrellae XA T, a genome-scale metabolic model of Cnuibacter physcomitrellae XA T. It holds 3 reactions and 3 genes.
The model file names no subsystems; reactions are grouped by the subsystem or pathway that their identifiers have in BiGG, VMH, KEGG or MetaCyc, so a group may be only a fragment of its pathway.

1. HSDx, EC 1.1.1.3
   L-Homoserine + NAD+ ⇌ L-Aspartate 4-semialdehyde + H+ + NADH  (cytosol)
   Genes: WP_085019732.1 or WP_085019872.1

2. L-allo-Threonine Aldolase (THRA2i), EC 4.1.2.5
   L-Allo-threonine → Acetaldehyde + Glycine  (cytosol)
   Genes: WP_085020866.1

3. Threonine aldolase (THRAi), EC 4.1.2.5
   L-Threonine → Acetaldehyde + Glycine  (cytosol)
   Genes: WP_085020866.1

Genes: WP_085019732.1, WP_085019872.1, WP_085020866.1